Organism: Methylobacterium phyllostachyos. Proteins placed by automatic annotation (unreviewed entries).

Sub-pathway: IMP from 5-formamido-1-(5-phospho-D-ribosyl)imidazole-4-carboxamide
Step 1 of 1: IMP cyclohydrolase (EC 3.5.4.10); phosphoribosylaminoimidazolecarboxamide formyltransferase (EC 2.1.2.3). Genes: purH (SAMN05216360_1013, A0A1G9QZ36)
  IMP + H2O = 5-formamido-1-(5-phospho-D-ribosyl)imidazole-4-carboxamide [RHEA:18445]
  (6R)-10-formyltetrahydrofolate + 5-amino-1-(5-phospho-beta-D-ribosyl)imidazole-4-carboxamide = 5-formamido-1-(5-phospho-D-ribosyl)imidazole-4-carboxamide + (6S)-5,6,7,8-tetrahydrofolate [RHEA:22192]

Sub-pathway: N(1)-(5-phospho-D-ribosyl)glycinamide from 5-phospho-alpha-D-ribose 1-diphosphate
Step 1 of 2: amidophosphoribosyltransferase (EC 2.4.2.14). Genes: purF (SAMN05216360_11567, A0A1H0H321)
  5-phospho-beta-D-ribosylamine + L-glutamate + diphosphate = 5-phospho-alpha-D-ribose 1-diphosphate + L-glutamine + H2O [RHEA:14905]
Step 2 of 2: phosphoribosylamine--glycine ligase (EC 6.3.4.13). Genes: purD (SAMN05216360_11028, A0A1H0D5F2)
  5-phospho-beta-D-ribosylamine + glycine + ATP = N(1)-(5-phospho-beta-D-ribosyl)glycinamide + ADP + phosphate + H(+) [RHEA:17453]

Sub-pathway: N(2)-formyl-N(1)-(5-phospho-D-ribosyl)glycinamide from N(1)-(5-phospho-D-ribosyl)glycinamide (10-formyl THF route)
Step 1 of 1: phosphoribosylglycinamide formyltransferase 1 (EC 2.1.2.2). Genes: purN (SAMN05216360_102296, A0A1G9TTY0)
  N(1)-(5-phospho-beta-D-ribosyl)glycinamide + (6R)-10-formyltetrahydrofolate = N(2)-formyl-N(1)-(5-phospho-beta-D-ribosyl)glycinamide + (6S)-5,6,7,8-tetrahydrofolate + H(+) [RHEA:15053]

Sub-pathway: 5-amino-1-(5-phospho-D-ribosyl)imidazole from N(2)-formyl-N(1)-(5-phospho-D-ribosyl)glycinamide
Step 1 of 2: phosphoribosylformylglycinamidine synthase (EC 6.3.5.3). Genes: purL (SAMN05216360_10563, A0A1G9XWI3), purS (SAMN05216360_107135, A0A1H0AC66)
  N(2)-formyl-N(1)-(5-phospho-beta-D-ribosyl)glycinamide + L-glutamine + ATP + H2O = 2-formamido-N(1)-(5-O-phospho-beta-D-ribosyl)acetamidine + L-glutamate + ADP + phosphate + H(+) [RHEA:17129]
Step 1 of 2: phosphoribosylformylglycinamidine synthase (EC 6.3.5.3); glutaminase (EC 3.5.1.2). Genes: purQ (SAMN05216360_107136, A0A1H0AB09)
  N(2)-formyl-N(1)-(5-phospho-beta-D-ribosyl)glycinamide + L-glutamine + ATP + H2O = 2-formamido-N(1)-(5-O-phospho-beta-D-ribosyl)acetamidine + L-glutamate + ADP + phosphate + H(+) [RHEA:17129]
  L-glutamine + H2O = L-glutamate + NH4(+) [RHEA:15889]
Step 2 of 2: phosphoribosylformylglycinamidine cyclo-ligase (EC 6.3.3.1). Genes: purM (SAMN05216360_102295, A0A1G9TTE6)
  2-formamido-N(1)-(5-O-phospho-beta-D-ribosyl)acetamidine + ATP = 5-amino-1-(5-phospho-beta-D-ribosyl)imidazole + ADP + phosphate + H(+) [RHEA:23032]

Sub-pathway: 5-amino-1-(5-phospho-D-ribosyl)imidazole-4-carboxylate from 5-amino-1-(5-phospho-D-ribosyl)imidazole (N5-CAIR route)
Step 1 of 2: 5-(carboxyamino)imidazole ribonucleotide synthase (EC 6.3.4.18). Genes: purK (SAMN05216360_108252, A0A1H0BPQ8)
  5-amino-1-(5-phospho-beta-D-ribosyl)imidazole + hydrogencarbonate + ATP = 5-carboxyamino-1-(5-phospho-D-ribosyl)imidazole + ADP + phosphate + 2 H(+) [RHEA:19317]
Step 2 of 2: 5-(carboxyamino)imidazole ribonucleotide mutase (EC 5.4.99.18). Genes: purE (SAMN05216360_108251, A0A1H0BPN0)
  5-carboxyamino-1-(5-phospho-D-ribosyl)imidazole + H(+) = 5-amino-1-(5-phospho-D-ribosyl)imidazole-4-carboxylate [RHEA:13193]

Sub-pathway: 5-amino-1-(5-phospho-D-ribosyl)imidazole-4-carboxamide from 5-amino-1-(5-phospho-D-ribosyl)imidazole-4-carboxylate
Step 1 of 2: phosphoribosylaminoimidazolesuccinocarboxamide synthase (EC 6.3.2.6). Genes: purC (SAMN05216360_106109, A0A1G9Z5B9), purC (SAMN05216360_109281, A0A1H0CT84)
  5-amino-1-(5-phospho-D-ribosyl)imidazole-4-carboxylate + L-aspartate + ATP = (2S)-2-[5-amino-1-(5-phospho-beta-D-ribosyl)imidazole-4-carboxamido]succinate + ADP + phosphate + 2 H(+) [RHEA:22628]
Step 2 of 2: adenylosuccinate lyase (EC 4.3.2.2). Genes: SAMN05216360_10644 (A0A1G9Z004)
  N(6)-(1,2-dicarboxyethyl)-AMP = fumarate + AMP [RHEA:16853]
  (2S)-2-[5-amino-1-(5-phospho-beta-D-ribosyl)imidazole-4-carboxamido]succinate = 5-amino-1-(5-phospho-beta-D-ribosyl)imidazole-4-carboxamide + fumarate [RHEA:23920]

Pathway: IMP biosynthesis via de novo pathway (purine metabolism) in Methylobacterium phyllostachyos.
